Organism: Bacteroides pyogenes DSM 20611 = JCM 6294
Category: Metabolite Pathway / Metabolic
Propagated by homology from SMP0002054

Summary
Spermidine is formed from decarboxy-SAM and putrescine by catalyzing spermidine synthase (also knowns as polyamine aminopropyltransferase). The source of putrescine is transported from outside of cell by putrescine/spermidine ABC transporter. Decarboxy-SAM comes from S-Adenosylmethionine with catalyzation of adenosylmethionine decarboxylase and cofactors: pyruvic acid and magnesium. The other product of the aminopropyltransferase reaction is S-methyl-5'-thioadenosine (MTA), which can be recycled back to L-methionine in many organisms, but not in E. coli. Inhibition of E. coli adenosylmethionine decarboxylase by spermidine appears to be the most significant regulator of polyamine biosynthesis, probably limiting it when the intracellular spermidine concentration becomes excessive. In E. coli most intracellular spermidine is bound to nucleic acids and phospholipids. (EcoCyc)

Genes in the diagram
JCM6294_1773, JCM6294_2106, JCM6294_3349, JCM6294_366, JCM6294_219, secA

Compounds and other labels in the diagram
5'-Methylthioadenosine; Adenosine diphosphate; Adenosine triphosphate; Biotin; Carbon dioxide; Decarboxy-SAM; Hydrogen Ion; Phosphate; Putrescine; S-Adenosylmethionine; Spermidine; Water

Pathway: Spermidine Biosynthesis I (SMP0470530)